Organism: Pseudozobellia thermophila. Proteins placed by automatic annotation (unreviewed entries).

Sub-pathway: 2-oxobutanoate from L-threonine
Step 1 of 1: threonine ammonia-lyase (EC 4.3.1.19). Genes: ilvA (SAMN04488513_11241, A0A1M6N686)
  L-threonine = 2-oxobutanoate + NH4(+) [RHEA:22108]

Sub-pathway: L-isoleucine from 2-oxobutanoate
Step 1 of 4: acetolactate synthase (EC 2.2.1.6). Genes: SAMN04488513_11237 (A0A1M6N5W4), SAMN04488513_11239 (A0A1M6N6B8)
  2 pyruvate + H(+) = (2S)-2-acetolactate + CO2 [RHEA:25249]
Step 2 of 4: ketol-acid reductoisomerase (NADP(+)) (EC 1.1.1.86); ketol-acid reductoisomerase [NAD(P)(+)] (EC 1.1.1.383). Genes: ilvC (SAMN04488513_11240, A0A1M6N620)
  (2R)-2,3-dihydroxy-3-methylbutanoate + NADP(+) = (2S)-2-acetolactate + NADPH + H(+) [RHEA:22068]
  (2R,3R)-2,3-dihydroxy-3-methylpentanoate + NADP(+) = (S)-2-ethyl-2-hydroxy-3-oxobutanoate + NADPH + H(+) [RHEA:13493]
Step 3 of 4: dihydroxy-acid dehydratase (EC 4.2.1.9). Genes: ilvD (SAMN04488513_11236, A0A1M6N5R4)
  (2R,3R)-2,3-dihydroxy-3-methylpentanoate = (S)-3-methyl-2-oxopentanoate + H2O [RHEA:27694]
  (2R)-2,3-dihydroxy-3-methylbutanoate = 3-methyl-2-oxobutanoate + H2O [RHEA:24809]
Step 4 of 4: branched-chain-amino-acid transaminase (EC 2.6.1.42). Genes: SAMN04488513_103145 (A0A1M6HR82)
  L-valine + 2-oxoglutarate = 3-methyl-2-oxobutanoate + L-glutamate [RHEA:24813]
  L-isoleucine + 2-oxoglutarate = (S)-3-methyl-2-oxopentanoate + L-glutamate [RHEA:24801]
  L-leucine + 2-oxoglutarate = 4-methyl-2-oxopentanoate + L-glutamate [RHEA:18321]

Pathway: L-isoleucine biosynthesis (amino-acid biosynthesis) in Pseudozobellia thermophila.
